Nucleocytoplasmic transport - Magnolia sinica
KEGG pathway msin03013
Organism: Magnolia sinica (Eukaryotes > Plants > other Core angiosperms > Magnolia family)
The steps and any description are KEGG's general ones. This genome's genes are matched to them by orthology.
Class: Genetic Information Processing > Translation

[Genes]
- 131226664: aladin isoform X1 [K14320]
- 131256554: zinc finger CCCH domain-containing protein 46 isoform X1 [K14321]
- 131223531: mRNA export factor GLE1 isoform X1 [K18723]
- 131253348: DEAD-box ATP-dependent RNA helicase 38 isoform X1 [K18655; EC 5.6.2.7]
- 131227083: protein RAE1-like [K14298]
- 131243271: protein RAE1-like isoform X1 [K14298]
- 131226108: nuclear pore complex protein NUP98A isoform X1 [K14297]
- 131243273: nuclear pore complex protein NUP96 [K14297]
- 131231923: nuclear pore complex protein NUP98A-like isoform X1 [K14297]
- 131244007: nuclear pore complex protein NUP88 isoform X1 [K14318]
- 131226046: RAN GTPase-activating protein 1-like [K14319]
- 131219175: SUMO-conjugating enzyme SCE1-like [K10577]
- 131229383: SUMO-conjugating enzyme SCE1 [K10577]
- 131233789: nuclear pore complex protein NUP160 isoform X1 [K14303]
- 131257795: nuclear pore complex protein NUP85 isoform X1 [K14304]
- 131243221: protein transport protein SEC13 homolog B-like [K14004]
- 131247900: protein transport protein SEC13 homolog B-like [K14004]
- 131247927: protein transport protein SEC13 homolog B-like [K14004]
- 131251763: nuclear pore complex protein NUP107 isoform X1 [K14301]
- 131219508: nuclear pore complex protein NUP133 [K14300]
- 131245056: protein SEH1 [K14299]
- 131217077: nuclear pore complex protein NUP43 [K14305]
- 131243985: nuclear pore complex protein NUP62-like [K14306]
- 131218620: nuclear pore complex protein NUP58 [K14307]
- 131246861: nuclear pore complex protein NUP54 [K14308]
- 131223170: nuclear pore complex protein NUP205 [K14310]
- 131243494: uncharacterized protein LOC131243494 isoform X1 [K14311]
- 131251572: nuclear pore complex protein NUP155 [K14312]
- 131250924: nuclear pore complex protein NUP93A-like [K14309]
- 131257944: nuclear pore complex protein NUP35 [K14313]
- 131243048: uncharacterized protein LOC131243048 [K14315]
- 131239858: nuclear pore complex protein GP210 isoform X1 [K14314]
- 131234385: uncharacterized protein LOC131234385 [K20724]
- 131221184: LOW QUALITY PROTEIN: nuclear-pore anchor-like [K09291]
- 131241193: nuclear-pore anchor-like isoform X1 [K09291]
- 131232670: uncharacterized protein LOC131232670 isoform X1 [K14295]
- 131253265: importin subunit alpha-9 isoform X1 [K15042]
- 131225913: importin subunit alpha-2-like [K15042]
- 131225970: importin subunit alpha-4 isoform X1 [K15042]
- 131223644: importin subunit beta-1-like [K14293]
- 131241160: importin subunit beta-1-like isoform X1 [K14293]
- 131245239: importin subunit beta-1 [K14293]
- 131237475: transportin-1 isoform X1 [K18752]
- 131220778: transportin MOS14 [K15436]
- 131239206: transportin MOS14 isoform X1 [K15436]
- 131222648: uncharacterized protein LOC131222648 isoform X1 [K20222]
- 131257956: uncharacterized protein LOC131257956 isoform X1 [K20222]
- 131239744: importin beta-like SAD2 isoform X1 [K20223]
- 131246445: importin beta-like SAD2 isoform X1 [K20223]
- 131257969: uncharacterized protein LOC131257969 isoform X1 [K20224]
- 131256229: uncharacterized protein LOC131256229 isoform X1 [K25201]
- 131239503: uncharacterized protein LOC131239503 [K13151]
- 131221319: protein EXPORTIN 1A-like [K14290]
- 131240000: protein EXPORTIN 1A [K14290]
- 131241183: exportin-2 [K18423]
- 131251719: exportin-T isoform X1 [K14288]
- 131245863: uncharacterized protein LOC131245863 isoform X1 [K25203]
- 131225368: protein HASTY 1 [K14289]
- 131227118: uncharacterized protein LOC131227118 isoform X1 [K18460]
- 131220346: GTP-binding nuclear protein Ran1B-like [K07936]
- 131223251: GTP-binding nuclear protein Ran1B-like [K07936]
- 131223252: GTP-binding nuclear protein Ran1B [K07936]
- 131224917: uncharacterized protein LOC131224917 [K07936]
- 131255728: GTP-binding nuclear protein Ran1B-like [K07936]
- 131255784: GTP-binding nuclear protein Ran1B-like [K07936]
- 131242244: elongation factor 1-alpha [K03231]
- 131243354: elongation factor 1-alpha-like [K03231]
- 131233039: elongation factor 1-alpha-like [K03231]
- 131217452: uncharacterized protein LOC131217452 [K14291]
- 131231267: nuclear cap-binding protein subunit 1 [K12882]
- 131241138: nuclear cap-binding protein subunit 2 isoform X1 [K12883]
- 131232250: uncharacterized protein LOC131232250 [K07562]
- 131246636: RNA-binding protein Y14A [K12876]
- 131248043: protein mago nashi homolog [K12877]
- 131253872: LOW QUALITY PROTEIN: protein mago nashi homolog [K12877]
- 131230877: protein mago nashi homolog [K12877]
- 131236855: eukaryotic initiation factor 4A-3 [K13025; EC 5.6.2.7]
- 131242955: eukaryotic initiation factor 4A-3-like [K13025; EC 5.6.2.7]
- 131227063: uncharacterized protein LOC131227063 [K12875]
- 131242198: uncharacterized protein LOC131242198 [K12875]
- 131232618: uncharacterized protein LOC131232618 isoform X1 [K12875]
- 131232969: histone deacetylase complex subunit SAP18 isoform X1 [K14324]
- 131244029: LOW QUALITY PROTEIN: serine/arginine-rich splicing factor SR45-like [K14325]
- 131234305: serine/arginine-rich splicing factor SR45 isoform X1 [K14325]
- 131242529: uncharacterized protein LOC131242529 [K13114]
- 131252969: THO complex subunit 4A [K12881]
- 131228015: THO complex subunit 4D isoform X1 [K12881]
- 131243640: THO complex subunit 4A-like [K12881]
- 131232513: regulator of nonsense transcripts 1 homolog isoform X1 [K14326; EC 5.6.2.5, 5.6.2.3]
- 131229483: regulator of nonsense transcripts UPF2 isoform X1 [K14327]
- 131236747: regulator of nonsense transcripts UPF3-like isoform X1 [K14328]
- 131242803: regulator of nonsense transcripts UPF3-like [K14328]
- 131222833: DEAD-box ATP-dependent RNA helicase 15-like isoform X1 [K12812; EC 5.6.2.7]
- 131217269: DEAD-box ATP-dependent RNA helicase 15 [K12812; EC 5.6.2.7]
- 131252812: uncharacterized protein LOC131252812 isoform X1 [K13171]
- 131236476: partner of Y14 and mago [K14294]
- 131236888: THO complex subunit 1 isoform X1 [K12878]
- 131251596: THO complex subunit 2 isoform X1 [K12879]
- 131242497: THO complex subunit 5A [K13174]
- 131222802: THO complex subunit 6 isoform X1 [K13175]
- 131228165: THO complex subunit 7B-like [K13176]
- 131257808: THO complex subunit 3 [K12880]
